KDO(2)-lipid A biosynthesis in Martinezella miluonensis

Class: Glycolipid biosynthesis. Proteins placed by automatic annotation (unreviewed entries).

Other members. Genes: acpP (GA0061102_102179, A0A1C3W1T0), GA0061102_104825 (A0A1C3WZ95)
